# Pantothenate and CoA biosynthesis - Rattus norvegicus (rat)
KEGG pathway rno00770
Organism: Rattus norvegicus (rat) (Eukaryotes > Animals > Mammals > Rodents)
Derived from the reference map by orthology, which does not show that the pathway is active here.
Class: Metabolism > Metabolism of cofactors and vitamins

[Coenzyme A biosynthesis, pantothenate => CoA (module M00120, complete in this genome)]
(1) Pantothenate => D-4'-Phosphopantothenate. ATP + Pantothenate <=> ADP + D-4'-Phosphopantothenate (R03018, EC 2.7.1.33). Catalysed by type II pantothenate kinase: Pank1 (294088), Pank2 (296167), Pank3 (360511).
(2) D-4'-Phosphopantothenate => (R)-4'-Phosphopantothenoyl-L-cysteine. ATP + D-4'-Phosphopantothenate + L-Cysteine <=> AMP + Diphosphate + (R)-4'-Phosphopantothenoyl-L-cysteine (R04230, EC 6.3.2.51). Catalysed by phosphopantothenate---cysteine ligase (ATP): Ppcs (298490).
(3) (R)-4'-Phosphopantothenoyl-L-cysteine => Pantetheine 4'-phosphate. (R)-4'-Phosphopantothenoyl-L-cysteine <=> Pantetheine 4'-phosphate + CO2 (R03269, EC 4.1.1.36). Catalysed by phosphopantothenoylcysteine decarboxylase: Ppcdc (363069).
(4) Pantetheine 4'-phosphate <=> Dephospho-CoA. ATP + Pantetheine 4'-phosphate <=> Diphosphate + Dephospho-CoA (R03035, EC 2.7.7.3). Catalysed by phosphopantetheine adenylyltransferase / dephospho-CoA kinase: Coasy (287711).
(5) Dephospho-CoA => CoA. ATP + Dephospho-CoA <=> ADP + CoA (R00130, EC 2.7.1.24). Catalysed by phosphopantetheine adenylyltransferase / dephospho-CoA kinase: Coasy.

[Pyrimidine degradation, uracil => beta-alanine, thymine => 3-aminoisobutanoate (module M00046, complete in this genome)]
(1) Uracil <=> 5,6-Dihydrouracil. 5,6-Dihydrouracil + NADP+ <=> Uracil + NADPH + H+ (R00978, EC 1.3.1.2). Catalysed by dihydropyrimidine dehydrogenase (NADP+): Dpyd (81656).
(2) 5,6-Dihydrouracil => 3-Ureidopropionate. 5,6-Dihydrouracil + H2O <=> 3-Ureidopropionate (R02269, EC 3.5.2.2). Catalysed by dihydropyrimidinase: Dpys (65135).
(3) 3-Ureidopropionate => beta-Alanine. 3-Ureidopropionate + H2O <=> beta-Alanine + CO2 + Ammonia (R00905, EC 3.5.1.6). Catalysed by beta-ureidopropionase: Upb1 (116593).
(4) New starting compound: Thymine => (R)-5,6-Dihydrothymine. (R)-5,6-Dihydrothymine + NADP+ <=> Thymine + NADPH + H+ (R01415, EC 1.3.1.2). Catalysed by dihydropyrimidine dehydrogenase (NADP+): Dpyd.
(5) (R)-5,6-Dihydrothymine => (R)-3-Ureidoisobutyrate. (R)-5,6-Dihydrothymine + H2O <=> (R)-3-Ureidoisobutyrate (R03055, EC 3.5.2.2). Catalysed by dihydropyrimidinase: Dpys.
(6) (R)-3-Ureidoisobutyrate => (R)-3-Amino-2-methylpropanoate. (R)-3-Ureidoisobutyrate + H2O <=> (R)-3-Amino-2-methylpropanoate + CO2 + Ammonia (R04666, EC 3.5.1.6). Catalysed by beta-ureidopropionase: Upb1.

[Further reactions]
- L-Valine <=> 3-Methyl-2-oxobutanoic acid. L-Valine + 2-Oxoglutarate <=> 3-Methyl-2-oxobutanoic acid + L-Glutamate (R01214, EC 2.6.1.42). Catalysed by branched-chain amino acid aminotransferase: Bcat1 (29592), Bcat2 (64203).
- L-Aspartate => beta-Alanine. L-Aspartate <=> beta-Alanine + CO2 (R00489, EC 4.1.1.11). Catalysed by sulfinoalanine decarboxylase / aspartate 1-decarboxylase: Gadl1 (367181), Csad (60356).
- 3-Aminopropanal => beta-Alanine. 3-Aminopropanal + NAD+ + H2O <=> beta-Alanine + NADH + H+ (R00904, EC 1.2.1.3). Catalysed by aldehyde dehydrogenase (NAD+): Aldh2 (29539), Aldh1b1 (298079), Aldh3a2 (65183).
- Pantetheine 4'-phosphate <=> Dephospho-CoA. Dephospho-CoA + H2O <=> Pantetheine 4'-phosphate + AMP (R03036, EC 3.6.1.9). Catalysed by ectonucleotide pyrophosphatase/phosphodiesterase family member 1/3: Enpp3 (54410), Enpp1 (85496).
- CoA + Apo-[acyl-carrier protein] => Acyl-carrier protein + Adenosine 3',5'-bisphosphate. CoA + Apo-[acyl-carrier protein] <=> Adenosine 3',5'-bisphosphate + Acyl-carrier protein (R01625, EC 2.7.8.-). Catalysed by 4'-phosphopantetheinyl transferase: Aasdhppt (300328).
- Pantetheine => Pantetheine 4'-phosphate. ATP + Pantetheine <=> ADP + Pantetheine 4'-phosphate (R02971, EC 2.7.1.33). Catalysed by type II pantothenate kinase: Pank1, Pank2, Pank3.
- Pantetheine => Pantothenate. Pantetheine + H2O <=> Pantothenate + Cysteamine (R02973, EC 3.5.1.92). Catalysed by pantetheine hydrolase: Vnn1 (29142), Vnn3 (498992).
- N-((R)-Pantothenoyl)-L-cysteine => (R)-4'-Phosphopantothenoyl-L-cysteine. ATP + N-((R)-Pantothenoyl)-L-cysteine <=> ADP + (R)-4'-Phosphopantothenoyl-L-cysteine (R04391, EC 2.7.1.33). Catalysed by type II pantothenate kinase: Pank1, Pank2, Pank3.

[Compounds on the reference map, across all species]
CoA; Pyruvate; L-Aspartate; Adenosine 3',5'-bisphosphate; L-Cysteine; beta-Alanine; Uracil; 3-Methyl-2-oxobutanoic acid; L-Valine; Acyl-carrier protein; 5,6-Dihydrouracil; (R)-Pantoate; Spermine; Pantetheine; Pantothenate; Dephospho-CoA; 2-Dehydropantoate; (R)-4-Dehydropantoate; (R)-3,3-Dimethylmalate; Pantetheine 4'-phosphate; 3-Ureidopropionate; D-4'-Phosphopantothenate; Apo-[acyl-carrier protein]; N-((R)-Pantothenoyl)-L-cysteine; (R)-2,3-Dihydroxy-3-methylbutanoate; (R)-4'-Phosphopantothenoyl-L-cysteine; 3-Aminopropanal; Pantothenol; (S)-2-Acetolactate; (R)-4-Phosphopantoate

[Modules complete in this genome]
- Pyrimidine degradation, uracil => beta-alanine, thymine => 3-aminoisobutanoate (M00046)
- Coenzyme A biosynthesis, pantothenate => CoA (M00120)

[Related pathways]
- Glycolysis / Gluconeogenesis; Pyrimidine metabolism; Alanine, aspartate and glutamate metabolism; Cysteine and methionine metabolism; Arginine and proline metabolism; beta-Alanine metabolism; Propanoate metabolism
